One subsystem of AGORA2 Lachnospiraceae nov ERR1204061, a genome-scale metabolic model of Lachnospiraceae nov ERR1204061, version 2.01: 3 reactions and 2 genes.
Reactions are grouped by the subsystem they have in other AGORA2 strains.

1. R R butanediol dehydrogenase, EC 1.1.1.4
   R R 2 3 Butanediol + Nicotinamide adenine dinucleotide ⇌ (R)-Acetoin + proton + Nicotinamide adenine dinucleotide - reduced  (cytoplasm)
   Genes: ERR1204061.contigs.RAST.CDS.884

2. Butyrate kinase, reversible, EC 2.7.2.7
   ATP + Butyrate ⇌ ADP + Butanoyl phosphate  (cytoplasm)
   Genes: ERR1204061.contigs.RAST.CDS.1634

3. (S,S)-Butane-2,3-diol:NAD+ oxidoreductase, EC 1.1.1.76
   (S,S)-2,3-Butanediol + Nicotinamide adenine dinucleotide ⇌ (S)-Acetoin + proton + Nicotinamide adenine dinucleotide - reduced  (cytoplasm)
   Genes: ERR1204061.contigs.RAST.CDS.884

Genes: ERR1204061.contigs.RAST.CDS.884, ERR1204061.contigs.RAST.CDS.1634

Subsystem: Butanoate metabolism